Selenocysteinyl-tRNA(Sec) biosynthesis in Akanthomyces lecanii RCEF 1005

Class: Aminoacyl-tRNA biosynthesis. Proteins placed by automatic annotation (unreviewed entries).

Other members. Genes: LEL_05152 (A0A168HVJ7)
